Hydrogen sulfide biosynthesis in Desulfosarcina widdelii

Class: Sulfur metabolism. Proteins placed by automatic annotation (unreviewed entries).

Sub-pathway: sulfite from sulfate
Step 1 of 3: sulfate adenylyltransferase (EC 2.7.7.4); adenylyl-sulfate kinase (EC 2.7.1.25). Genes: sopT (DSCW_04420, A0A5K7YX93)
  sulfate + ATP + H(+) = adenosine 5'-phosphosulfate + diphosphate [RHEA:18133]
  adenosine 5'-phosphosulfate + ATP = 3'-phosphoadenylyl sulfate + ADP + H(+) [RHEA:24152]
